L-leucine biosynthesis in Colletotrichum higginsianum IMI 349063

Class: Amino-acid biosynthesis. Proteins placed by automatic annotation (unreviewed entries).

Sub-pathway: L-leucine from 3-methyl-2-oxobutanoate
Step 2 of 4: 3-isopropylmalate dehydratase (EC 4.2.1.33). Genes: CH63R_07860 (A0A1B7YAW0)
  (2R,3S)-3-isopropylmalate = (2S)-2-isopropylmalate [RHEA:32287]
Step 3 of 4: 3-isopropylmalate dehydrogenase (EC 1.1.1.85). Genes: CH63R_02735 (H1VZF1), CH63R_09534 (A0A1B7Y7H1)
  (2R,3S)-3-isopropylmalate + NAD(+) = 4-methyl-2-oxopentanoate + CO2 + NADH [RHEA:32271]
